superpathway of sucrose and starch metabolism I (non-photosynthetic tissue)

Organism: Catharanthus roseus
Source: CroseusCyc enzyme list, placed on PMN pathways by enzyme name (computationally predicted pathway/genome database)

Steps:
1. α-D-glucose 6-phosphate <=> β-D-glucose 6-phosphate (EC 5.1.3.15; GLUCOSE-6-PHOSPHATE-1-EPIMERASE-RXN; spontaneous)
   enzyme: D-glucose 6-phosphate 1-epimerase, encoded by CRO_103176, CRO_113721, CRO_134062, CRO_118282, CRO_130198
2. UDP-α-D-glucose + diphosphate <=> α-D-glucopyranose 1-phosphate + UTP + H+ (EC 2.7.7.64, 2.7.7.9; GLUC1PURIDYLTRANS-RXN)
   no enzyme is linked to this step in the database
[starch biosynthesis]
3. β-D-fructofuranose 6-phosphate <=> α-D-glucose 6-phosphate (EC 5.3.1.9; PGLUCISOM-RXN)
   enzyme: glucose-6-phosphate isomerase, encoded by CRO_127783, CRO_129788
4. D-glucopyranose 6-phosphate <=> α-D-glucopyranose 1-phosphate (EC 5.4.2.2; PHOSPHOGLUCMUT-RXN)
   enzyme: phosphoglucomutase, encoded by CRO_126882, CRO_123294, CRO_105986, CRO_106026
5. H+ + α-D-glucopyranose 1-phosphate + ATP => ADP-α-D-glucose + diphosphate (EC 2.7.7.27; GLUC1PADENYLTRANS-RXN)
   enzyme: glucose-1-phosphate adenylyltransferase, encoded by CRO_118043, CRO_106114, CRO_127817, CRO_110729, CRO_124640
6. ADP-α-D-glucose + a (1→4)-α-D-glucan => ADP + a (1→4)-α-D-glucan (EC 2.4.1.21; GLYCOGENSYN-RXN)
   enzyme: glycogen synthase, encoded by CRO_137793, CRO_118194, CRO_104175, CRO_121673, CRO_114332, CRO_112157, CRO_134899, CRO_123348, CRO_101477, CRO_131662
7. a (1→4)-α-D-glucan => a (1,6)-α-D-glucosyl-(1,4)-α-glucan (EC 2.4.1.18; RXN-14371)
   enzyme: 1,4-alpha-glucan branching enzyme, encoded by CRO_108738, CRO_108739, CRO_116586, CRO_117968, CRO_117969, CRO_110709
8. n (1,6)-α-D-glucosyl-(1,4)-α-glucan + n H2O => n maltooligosaccharide + n (1,6)-α-D-glucosyl-(1,4)-α-glucan (EC 3.2.1.68; RXN-14380)
   enzyme: Isoamylase, encoded by CRO_119008, CRO_123553, CRO_106963, CRO_106391, CRO_106392, CRO_106396
9. n (1,6)-α-D-glucosyl-(1,4)-α-glucan => n amylopectin (RXN-14374; location: chloroplast stroma)
   no enzyme is linked to this step in the database
10. ADP-α-D-glucose + n (1→4)-α-D-glucan => ADP + n α-amylose (EC 2.4.1.242; RXN-14378)
   no enzyme is linked to this step in the database
   follows step 6
11. n α-amylose => n amylopectin (EC 2.4.1.18; RXN-14372)
   no enzyme is linked to this step in the database
12. n amylopectin + α-amylose => n starch (RXN-14373)
   no enzyme is linked to this step in the database
   follows step 10, 9
[sucrose degradation III (sucrose invertase)]
13. sucrose + H2O => β-D-fructofuranose + D-glucopyranose (EC 3.2.1.26, 3.2.1.48; 3.2.1.48-RXN)
   no enzyme is linked to this step in the database
14. D-glucopyranose + ATP => D-glucopyranose 6-phosphate + ADP + H+ (EC 2.7.1.1, 2.7.1.2; GLUCOKIN-RXN)
   enzyme: hexokinase, encoded by CRO_137206, CRO_104859, CRO_127896, CRO_117694
   enzyme: glucokinase, encoded by CRO_119617
15. β-D-fructofuranose + ATP => H+ + β-D-fructofuranose 6-phosphate + ADP (EC 2.7.1.4; FRUCTOKINASE-RXN)
   enzyme: fructokinase, encoded by CRO_114390, CRO_121509, CRO_104764, CRO_112572, CRO_123293, CRO_119617, CRO_127896, CRO_100973, CRO_125570, CRO_113395
   follows step 13

Genes (51): CRO_103176, CRO_113721, CRO_134062, CRO_118282, CRO_130198, CRO_127783, CRO_129788, CRO_126882, CRO_123294, CRO_105986, CRO_106026, CRO_118043, CRO_106114, CRO_127817, CRO_110729, CRO_124640, CRO_137793, CRO_118194, CRO_104175, CRO_121673, CRO_114332, CRO_112157, CRO_134899, CRO_123348, CRO_101477, CRO_131662, CRO_108738, CRO_108739, CRO_116586, CRO_117968, CRO_117969, CRO_110709, CRO_119008, CRO_123553, CRO_106963, CRO_106391, CRO_106392, CRO_106396, CRO_137206, CRO_104859, CRO_119617, CRO_127896, CRO_117694, CRO_114390, CRO_121509, CRO_104764, CRO_112572, CRO_123293, CRO_100973, CRO_125570, CRO_113395

Identifier: PWYQT-4466
Sub-pathways: starch biosynthesis; sucrose degradation III (sucrose invertase)
Evidence in the reference record: computational
